# ECM-receptor interaction - Drosophila ananassae
KEGG pathway dan04512
Organism: Drosophila ananassae (Eukaryotes > Animals > Insects > Diptera)
Genes are placed on KEGG's reference pathway by orthology. The organism may not use every step.
Class: Environmental Information Processing > Signaling molecules and interaction

## Interactions and regulation (reference wiring, genes placed by orthology)
  Key: -> activation, -| inhibition, => induced expression, =| repressed expression, --- binding, -+- dissociation, ..> indirect effect, -/- lost interaction, ... state change.
  LanB2 group (LanB2, LanB1, wb, LanA) -> mys
  LanB2 group -> mys
  LanB2 group -> mys
  Tsp -> mys
  LanB2 group -> mys
  LanB2 group -> 6503535 [SV2]
  LanB2 group -> mys
  LanB2 group -> mys

## Genes
  wb (6497110): laminin subunit alpha-1 isoform X1 [K05637]
  LanA (6493776): laminin subunit alpha [K06240]
  LanB1 (6504480): laminin subunit beta-1 [K05636]
  LanB2 (6507770): laminin subunit gamma-1 [K05635]
  Tsp (6497767): cartilage oligomeric matrix protein isoform X1 [K04659]
  Hml (6506118): hemocytin [K03900]
  mys (6503981): integrin beta-PS isoform X1 [K05719]
  6503535: synaptic vesicle glycoprotein 2B [K06258]
